Chromatin organisation > histone chaperone activities > HIRA histone chaperone complex > component UBN
Pisum sativum, MapMan bin assignment (PLAZA 5.0)

Identifier: 12.2.3.2
Parent bin: Chromatin organisation > histone chaperone activities > HIRA histone chaperone complex

Genes assigned to this bin (2):
- Psat6g040480
- Psat5g084800
